Transport, Inner Membrane in Burkholderia gladioli ATCC 10248 (part 1 of 2)
Subsystem of EMBL GEMs Burkholderia gladioli ATCC 10248, a genome-scale metabolic model of Burkholderia gladioli ATCC 10248. It holds 212 reactions and 195 genes.
The model file names no subsystems; reactions are grouped by the subsystem or pathway that their identifiers have in BiGG, VMH, KEGG or MetaCyc, so a group may be only a fragment of its pathway.

1. 2-Acyl-sn-glycero-3-phosphatidate (n-C12:0) transporter via facilitated diffusion (periplasm) (2AGPA120tipp)
   2-dodecanoyl-sn-glycerol 3-phosphate [periplasm] -> 2-dodecanoyl-sn-glycerol 3-phosphate [cytosol]
   Genes: WP_013698535.1

2. 2-Acyl-sn-glycero-3-phosphatidate (n-C14:0) transporter via facilitated diffusion (periplasm) (2AGPA140tipp)
   2-tetradecanoyl-sn-glycerol 3-phosphate [periplasm] -> 2-tetradecanoyl-sn-glycerol 3-phosphate [cytosol]
   Genes: WP_013698535.1

3. 2-Acyl-sn-glycero-3-phosphatidate (n-C14:1) transporter via facilitated diffusion (periplasm) (2AGPA141tipp)
   2-tetradec-7-enoyl-sn-glycerol 3-phosphate [periplasm] -> 2-tetradec-7-enoyl-sn-glycerol 3-phosphate [cytosol]
   Genes: WP_013698535.1

4. 2-Acyl-sn-glycero-3-phosphatidate (n-C16:0) transporter via facilitated diffusion (periplasm) (2AGPA160tipp)
   2-hexadecanoyl-sn-glycerol 3-phosphate [periplasm] -> 2-hexadecanoyl-sn-glycerol 3-phosphate [cytosol]
   Genes: WP_013698535.1

5. 2-Acyl-sn-glycero-3-phosphatidate (n-C16:1) transporter via facilitated diffusion (periplasm) (2AGPA161tipp)
   2-hexadec-9-enoyl-sn-glycerol 3-phosphate [periplasm] -> 2-hexadec-9-enoyl-sn-glycerol 3-phosphate [cytosol]
   Genes: WP_013698535.1

6. 2-Acyl-sn-glycero-3-phosphatidate (n-C18:0) transporter via facilitated diffusion (periplasm) (2AGPA180tipp)
   2-octadecanoyl-sn-glycerol 3-phosphate [periplasm] -> 2-octadecanoyl-sn-glycerol 3-phosphate [cytosol]
   Genes: WP_013698535.1

7. 2-Acyl-sn-glycero-3-phosphatidate (n-C18:1) transporter via facilitated diffusion (periplasm) (2AGPA181tipp)
   2-octadec-11-enoyl-sn-glycerol 3-phosphate [periplasm] -> 2-octadec-11-enoyl-sn-glycerol 3-phosphate [cytosol]
   Genes: WP_013698535.1

8. 2-Acyl-sn-glycero-3-phosphoethanolamine (n-C12:0) transporter via facilitated diffusion (periplasm) (2AGPE120tipp)
   2-Acyl-sn-glycero-3-phosphoethanolamine (n-C12:0) [periplasm] -> 2-Acyl-sn-glycero-3-phosphoethanolamine (n-C12:0) [cytosol]
   Genes: WP_013698535.1

9. 2-Acyl-sn-glycero-3-phosphoethanolamine (n-C14:0) transporter via facilitated diffusion (periplasm) (2AGPE140tipp)
   2-Acyl-sn-glycero-3-phosphoethanolamine (n-C14:0) [periplasm] -> 2-Acyl-sn-glycero-3-phosphoethanolamine (n-C14:0) [cytosol]
   Genes: WP_013698535.1

10. 2-Acyl-sn-glycero-3-phosphoethanolamine (n-C14:1) transporter via facilitated diffusion (periplasm) (2AGPE141tipp)
   2-Acyl-sn-glycero-3-phosphoethanolamine (n-C14:1) [periplasm] -> 2-Acyl-sn-glycero-3-phosphoethanolamine (n-C14:1) [cytosol]
   Genes: WP_013698535.1

11. 2-Acyl-sn-glycero-3-phosphoethanolamine (n-C16:0) transporter via facilitated diffusion (periplasm) (2AGPE160tipp)
   2-Acyl-sn-glycero-3-phosphoethanolamine (n-C16:0) [periplasm] -> 2-Acyl-sn-glycero-3-phosphoethanolamine (n-C16:0) [cytosol]
   Genes: WP_013698535.1

12. 2-Acyl-sn-glycero-3-phosphoethanolamine (n-C16:1) transporter via facilitated diffusion (periplasm) (2AGPE161tipp)
   2-Acyl-sn-glycero-3-phosphoethanolamine (n-C16:1) [periplasm] -> 2-Acyl-sn-glycero-3-phosphoethanolamine (n-C16:1) [cytosol]
   Genes: WP_013698535.1

13. 2-Acyl-sn-glycero-3-phosphoethanolamine (n-C18:0) transporter via facilitated diffusion (periplasm) (2AGPE180tipp)
   2-Acyl-sn-glycero-3-phosphoethanolamine (n-C18:0) [periplasm] -> 2-Acyl-sn-glycero-3-phosphoethanolamine (n-C18:0) [cytosol]
   Genes: WP_013698535.1

14. 2-Acyl-sn-glycero-3-phosphoethanolamine (n-C18:1) transporter via facilitated diffusion (periplasm) (2AGPE181tipp)
   2-Acyl-sn-glycero-3-phosphoethanolamine (n-C18:1) [periplasm] -> 2-Acyl-sn-glycero-3-phosphoethanolamine (n-C18:1) [cytosol]
   Genes: WP_013698535.1

15. 2-Acyl-sn-glycero-3-phosphoglycerol (n-C12:0) transporter via facilitated diffusion (periplasm) (2AGPG120tipp)
   2-Acyl-sn-glycero-3-phosphoglycerol (n-C12:0) [periplasm] -> 2-Acyl-sn-glycero-3-phosphoglycerol (n-C12:0) [cytosol]
   Genes: WP_013698535.1

16. 2-Acyl-sn-glycero-3-phosphoglycerol (n-C14:0) transporter via facilitated diffusion (periplasm) (2AGPG140tipp)
   2-Acyl-sn-glycero-3-phosphoglycerol (n-C14:0) [periplasm] -> 2-Acyl-sn-glycero-3-phosphoglycerol (n-C14:0) [cytosol]
   Genes: WP_013698535.1

17. 2-Acyl-sn-glycero-3-phosphoglycerol (n-C14:1) transporter via facilitated diffusion (periplasm) (2AGPG141tipp)
   2-Acyl-sn-glycero-3-phosphoglycerol (n-C14:1) [periplasm] -> 2-Acyl-sn-glycero-3-phosphoglycerol (n-C14:1) [cytosol]
   Genes: WP_013698535.1

18. 2-Acyl-sn-glycero-3-phosphoglycerol (n-C16:0) transporter via facilitated diffusion (periplasm) (2AGPG160tipp)
   2-Acyl-sn-glycero-3-phosphoglycerol (n-C16:0) [periplasm] -> 2-Acyl-sn-glycero-3-phosphoglycerol (n-C16:0) [cytosol]
   Genes: WP_013698535.1

19. 2-Acyl-sn-glycero-3-phosphoglycerol (n-C16:1) transporter via facilitated diffusion (periplasm) (2AGPG161tipp)
   2-Acyl-sn-glycero-3-phosphoglycerol (n-C16:1) [periplasm] -> 2-Acyl-sn-glycero-3-phosphoglycerol (n-C16:1) [cytosol]
   Genes: WP_013698535.1

20. 2-Acyl-sn-glycero-3-phosphoglycerol (n-C18:0) transporter via facilitated diffusion (periplasm) (2AGPG180tipp)
   2-Acyl-sn-glycero-3-phosphoglycerol (n-C18:0) [periplasm] -> 2-Acyl-sn-glycero-3-phosphoglycerol (n-C18:0) [cytosol]
   Genes: WP_013698535.1

21. 2-Acyl-sn-glycero-3-phosphoglycerol (n-C18:1) transporter via facilitated diffusion (periplasm) (2AGPG181tipp)
   2-Acyl-sn-glycero-3-phosphoglycerol (n-C18:1) [periplasm] -> 2-Acyl-sn-glycero-3-phosphoglycerol (n-C18:1) [cytosol]
   Genes: WP_013698535.1

22. 2DHGLCNkt tpp (2DHGLCNkt_tpp)
   H+ [periplasm] + 2-Dehydro-D-gluconate [periplasm] -> H+ [cytosol] + 2-Dehydro-D-gluconate [cytosol]
   Genes: WP_036051368.1

23. 3,4DHBZ1t LPAREN pp RPAREN (3_4DHBZ1t_pp)
   H+ [periplasm] + 3,4-Dihydroxybenzoate [periplasm] <-> H+ [cytosol] + 3,4-Dihydroxybenzoate [cytosol]
   Genes: WP_036055360.1

24. DHCINM transport via diffusion   periplasm (34DHCINMtpp)
   3,4-Dihydroxy-trans-cinnamate [periplasm] <-> 3,4-Dihydroxy-trans-cinnamate [cytosol]

25. 3OXOADPt LPAREN pp RPAREN (3OXOADPt_pp)
   H+ [periplasm] + 3-Oxoadipate [periplasm] <-> H+ [cytosol] + 3-Oxoadipate [cytosol]
   Genes: JKG63_RS08740

26. 4 hydroxyphenylacetate transport in via proton symport periplasm (4HOXPACt2pp)
   H+ [periplasm] + 4-Hydroxyphenylacetate [periplasm] -> H+ [cytosol] + 4-Hydroxyphenylacetate [cytosol]
   Genes: WP_017920073.1 or WP_036050671.1 or WP_036054256.1 or WP_036054817.1 or WP_036055364.1 or WP_036056490.1 or WP_036056673.1

27. Acetoacetate transport via proton symport  (periplasm) (ACACt2pp)
   Acetoacetate [periplasm] + H+ [periplasm] <-> Acetoacetate [cytosol] + H+ [cytosol]
   Genes: JKG63_RS22930

28. N-Acetyl-D-glucosamine transport via PEP:Pyr PTS  (periplasm) (ACGAptspp)
   Phosphoenolpyruvate [cytosol] + N-Acetyl-D-glucosamine [periplasm] -> N-Acetyl-D-glucosamine 6-phosphate [cytosol] + Pyruvate [cytosol]
   Genes: JKG63_RS16900 and WP_036049094.1 and WP_036049119.1

29. Pyruvate reversible transport via proton symport (periplasm) (PYRt2rpp)
   H+ [periplasm] + Pyruvate [periplasm] <-> H+ [cytosol] + Pyruvate [cytosol]
   Genes: JKG63_RS13525

30. Acetate reversible transport via proton symport (periplasm) (ACt2rpp)
   Acetate [periplasm] + H+ [periplasm] <-> Acetate [cytosol] + H+ [cytosol]
   Genes: JKG63_RS16960 or JKG63_RS13525

31. Na+/Acetate symport (periplasm) (ACt4pp)
   Acetate [periplasm] + Sodium [periplasm] <-> Acetate [cytosol] + Sodium [cytosol]
   Genes: JKG63_RS13525

32. Adenine transport via proton symport (reversible) (periplasm) (ADEt2rpp)
   Adenine [periplasm] + H+ [periplasm] <-> Adenine [cytosol] + H+ [cytosol]
   Genes: JKG63_RS27765 or WP_036055091.1

33. 2-oxoglutarate reversible transport via symport (periplasm) (AKGt2rpp)
   2-Oxoglutarate [periplasm] + H+ [periplasm] <-> 2-Oxoglutarate [cytosol] + H+ [cytosol]
   Genes: JKG63_RS08740 or WP_025100592.1

34. D-alanyl-D-alanine (DalaDala) transport via ABC system (periplasm) (ALAALAabcpp)
   ATP [cytosol] + H2O [cytosol] + D-Alanyl-D-alanine [periplasm] -> ADP [cytosol] + D-Alanyl-D-alanine [cytosol] + H+ [cytosol] + Phosphate [cytosol]
   Genes: (JKG63_RS32650 and JKG63_RS17930 and JKG63_RS17925 and WP_036048873.1 and WP_036048875.1) or (WP_013699668.1 and JKG63_RS17930 and JKG63_RS17925 and WP_036048873.1 and WP_036048875.1)

35. Allantoin transport in via proton symport (periplasm) (ALLTNt2rpp)
   Allantoin [periplasm] + H+ [periplasm] <-> Allantoin [cytosol] + H+ [cytosol]
   Genes: WP_036051155.1

36. L-aspartate transport via ABC system (periplasm) (ASPabcpp), EC 3.6.3.21
   ATP [cytosol] + H2O [cytosol] + L-Aspartate [periplasm] -> ADP [cytosol] + L-Aspartate [cytosol] + H+ [cytosol] + Phosphate [cytosol]
   Genes: JKG63_RS03065 and gltK and JKG63_RS03075 and JKG63_RS03060

37. Aspartate transport via proton symport (2 H) (periplasm) (ASPt2_2pp)
   L-Aspartate [periplasm] + 2 H+ [periplasm] -> L-Aspartate [cytosol] + 2 H+ [cytosol]
   Genes: JKG63_RS16960

38. L-aspartate transport in via proton symport (periplasm) (ASPt2pp)
   L-Aspartate [periplasm] + H+ [periplasm] -> L-Aspartate [cytosol] + H+ [cytosol]
   Genes: WP_036055825.1

39. Butanol transport via proton symport (periplasm) (BTOHt2rpp)
   H+ [periplasm] + Butanol [periplasm] <-> H+ [cytosol] + Butanol [cytosol]

40. Butanesulfonate transport via ABC system (periplasm) (BUTSO3abcpp)
   ATP [cytosol] + H2O [cytosol] + Butanesulfonate [periplasm] -> ADP [cytosol] + Butanesulfonate [cytosol] + H+ [cytosol] + Phosphate [cytosol]
   Genes: (WP_025099940.1 and WP_036056254.1 and JKG63_RS34675) or (WP_025101273.1 and WP_036055221.1 and WP_036056569.1) or (WP_025101273.1 and WP_036055221.1 and WP_045577496.1) or (WP_025101273.1 and WP_036055631.1 and WP_045577496.1)

41. Butyrate transport via proton symport, reversible (periplasm) (BUTt2rpp)
   Butyrate (n-C4:0) [periplasm] + H+ [periplasm] <-> Butyrate (n-C4:0) [cytosol] + H+ [cytosol]
   Genes: JKG63_RS13525 or JKG63_RS22930

42. Butyrate transport via sodium symport (periplasm) (BUTt4pp)
   Butyrate (n-C4:0) [periplasm] + Sodium [periplasm] -> Butyrate (n-C4:0) [cytosol] + Sodium [cytosol]
   Genes: JKG63_RS13525

43. Benzaldehyde transport in via proton symport (periplasm) (BZALt2pp)
   H+ [periplasm] + Benzaldehyde [periplasm] -> H+ [cytosol] + Benzaldehyde [cytosol]

44. Benzoate transport in via proton symport (periplasm) (BZt1pp)
   H+ [periplasm] + Benzoate [periplasm] -> H+ [cytosol] + Benzoate [cytosol]
   Genes: JKG63_RS16960 or WP_042286083.1

45. L-Cysteinylglycine (Cys-Gly) transport via ABC system (periplasm) (CGLYabcpp)
   ATP [cytosol] + H2O [cytosol] + Cys-Gly [periplasm] -> ADP [cytosol] + Cys-Gly [cytosol] + H+ [cytosol] + Phosphate [cytosol]
   Genes: (JKG63_RS32650 and JKG63_RS17930 and JKG63_RS17925 and WP_036048873.1 and WP_036048875.1) or (WP_013699668.1 and JKG63_RS17930 and JKG63_RS17925 and WP_036048873.1 and WP_036048875.1)

46. Choline transport via ABC system (periplasm) (CHLabcpp)
   ATP [cytosol] + H2O [cytosol] + Choline [periplasm] -> ADP [cytosol] + Choline [cytosol] + H+ [cytosol] + Phosphate [cytosol]
   Genes: (JKG63_RS20325 and WP_025101494.1 and JKG63_RS20330) or (WP_025101494.1 and JKG63_RS20315 and JKG63_RS20330) or (WP_036051659.1 and WP_036051662.1 and WP_036051665.1 and WP_036051668.1)

47. CITt kt (CITt_kt)
   Citrate [periplasm] + H+ [periplasm] -> Citrate [cytosol] + H+ [cytosol]
   Genes: WP_036048871.1

48. CO2 transporter via diffusion (periplasm) (CO2tpp)
   CO2 [periplasm] <-> CO2 [cytosol]
   Genes: none (spontaneous)

49. Conyferyl alcohol transport via diffusion   periplasm (CONFRLtpp)
   Coniferol [periplasm] <-> Coniferol [cytosol]

50. L-carnitine transport via ABC system (periplasm) (CRNabcpp)
   ATP [cytosol] + H2O [cytosol] + L-Carnitine [periplasm] -> ADP [cytosol] + L-Carnitine [cytosol] + H+ [cytosol] + Phosphate [cytosol]
   Genes: (WP_013689429.1 and WP_036055762.1 and WP_036055763.1) or (JKG63_RS20325 and WP_025101494.1 and JKG63_RS20330) or (WP_025101494.1 and JKG63_RS20315 and JKG63_RS20330)

51. L-carnitine outward transport (H+ antiport) (CRNt2rpp)
   L-Carnitine [periplasm] + H+ [periplasm] <-> L-Carnitine [cytosol] + H+ [cytosol]
   Genes: WP_013689356.1 or proP

52. D-carnitine transport via ABC system (periplasm) (CRNDabcpp)
   ATP [cytosol] + H2O [cytosol] + D-Carnitine [periplasm] -> ADP [cytosol] + D-Carnitine [cytosol] + H+ [cytosol] + Phosphate [cytosol]
   Genes: WP_013689429.1 and WP_036055762.1 and WP_036055763.1

53. D-carnitine outward transport (H+ antiport) (CRNDt2rpp)
   D-Carnitine [periplasm] + H+ [periplasm] <-> D-Carnitine [cytosol] + H+ [cytosol]
   Genes: WP_013689356.1 or proP

54. Chromate transport via ABC system (periplasm) (CRO4abcpp)
   ATP [cytosol] + H2O [cytosol] + Chromate [periplasm] -> ADP [cytosol] + H+ [cytosol] + Phosphate [cytosol] + Chromate [cytosol]
   Genes: WP_013697876.1 and JKG63_RS08690 and WP_036051710.1 and WP_036051711.1

55. Crotonobetaine transport via ABC system (periplasm) (CTBTabcpp)
   ATP [cytosol] + H2O [cytosol] + Crotonobetaine [periplasm] -> ADP [cytosol] + Crotonobetaine [cytosol] + H+ [cytosol] + Phosphate [cytosol]
   Genes: WP_013689429.1 and WP_036055762.1 and WP_036055763.1

56. Cronobetaine outward transport (H+ antiport) (CTBTt2rpp)
   Crotonobetaine [periplasm] + H+ [periplasm] <-> Crotonobetaine [cytosol] + H+ [cytosol]
   Genes: WP_013689356.1 or proP

57. Deoxyadenosine transport in via proton symport (periplasm) (DADNt2pp)
   Deoxyadenosine [periplasm] + H+ [periplasm] -> Deoxyadenosine [cytosol] + H+ [cytosol]

58. D-alanine transport in via proton symport (periplasm) (DALAt2pp)
   D-Alanine [periplasm] + H+ [periplasm] -> D-Alanine [cytosol] + H+ [cytosol]

59. Deoxycytidine transport in via proton symport (periplasm) (DCYTt2pp)
   Deoxycytidine [periplasm] + H+ [periplasm] -> Deoxycytidine [cytosol] + H+ [cytosol]

60. 2-dehydro-3-deoxy-D-gluconate transport via proton symport, reversible (periplasm) (DDGLCNt2rpp)
   2-Dehydro-3-deoxy-D-gluconate [periplasm] + H+ [periplasm] <-> 2-Dehydro-3-deoxy-D-gluconate [cytosol] + H+ [cytosol]
   Genes: JKG63_RS21165 or kdgT or WP_036051927.1

61. Deoxy D ribose transport via proton symport periplasm (DRIBtpp)
   H+ [periplasm] + Deoxyribose [periplasm] <-> H+ [cytosol] + Deoxyribose [cytosol]
   Genes: WP_036055820.1

62. Deoxyuridine transport in via proton symport (periplasm) (DURIt2pp)
   Deoxyuridine [periplasm] + H+ [periplasm] -> Deoxyuridine [cytosol] + H+ [cytosol]

63. Ethanesulfonate transport via ABC system (periplasm) (ETHSO3abcpp)
   ATP [cytosol] + H2O [cytosol] + Ethanesulfonate [periplasm] -> ADP [cytosol] + Ethanesulfonate [cytosol] + H+ [cytosol] + Phosphate [cytosol]
   Genes: (WP_013689968.1 and WP_025101273.1 and WP_045577496.1) or (WP_025099940.1 and WP_036056254.1 and JKG63_RS34675) or (WP_025101273.1 and WP_036055221.1 and WP_036056569.1) or (WP_025101273.1 and WP_036055221.1 and WP_045577496.1) or (WP_025101273.1 and WP_036055631.1 and WP_045577496.1) or (WP_036049041.1 and WP_036049043.1 and WP_036049046.1)

64. Ethanol reversible transport via diffusion (periplasm) (ETOHtrpp)
   Ethanol [periplasm] <-> Ethanol [cytosol]
   Genes: none (spontaneous)

65. Fatty-acid--CoA ligase (isobutanoate transport via vectoral Co-A coupling) (FACOAL40It2pp)
   ATP [cytosol] + CoA [cytosol] + H+ [periplasm] + Isobutyrate [periplasm] -> AMP [cytosol] + H+ [cytosol] + Diphosphate [cytosol] + Isobutyryl-CoA [cytosol]
   Genes: WP_036050229.1

66. Fatty-acid--CoA ligase (butanoate transport via vectoral Co-A coupling) (FACOAL40t2pp)
   ATP [cytosol] + CoA [cytosol] + Butyrate (n-C4:0) [periplasm] + H+ [periplasm] -> AMP [cytosol] + Butanoyl-CoA [cytosol] + H+ [cytosol] + Diphosphate [cytosol]
   Genes: WP_036050229.1

67. Fatty-acid--CoA ligase (isovalerate transport via vectoral Co-A coupling) (FACOAL50It2pp)
   ATP [cytosol] + CoA [cytosol] + H+ [periplasm] + 3-Methylbutanoic acid [periplasm] -> AMP [cytosol] + H+ [cytosol] + Diphosphate [cytosol] + Isovaleryl-CoA [cytosol]
   Genes: WP_036050229.1

68. Iron (III) transport via ABC system (GTP) (periplasm) (FE3Gabcpp)
   GTP [cytosol] + H2O [cytosol] + Fe3+ [periplasm] -> Fe3+ [cytosol] + GDP [cytosol] + H+ [cytosol] + Phosphate [cytosol]
   Genes: WP_036052298.1

69. Enterochelin transport2 via ABC system periplasm (FEENTER2tpp)
   ATP [cytosol] + Enterochelin [cytosol] + H2O [cytosol] -> ADP [cytosol] + H+ [cytosol] + Phosphate [cytosol] + Enterochelin [periplasm]
   Genes: WP_036055109.1

70. Enterochelin transport (secretion) (FEENTERtpp)
   Enterochelin [cytosol] + H+ [periplasm] -> H+ [cytosol] + Enterochelin [periplasm]
   Genes: WP_036057167.1

71. L-fucose transport via proton symport (periplasm) (FUCtpp)
   L-Fucose [periplasm] + H+ [periplasm] <-> L-Fucose [cytosol] + H+ [cytosol]
   Genes: fucP

72. Fumarate transport via proton symport (2 H) (periplasm) (FUMt2_2pp)
   Fumarate [periplasm] + 2 H+ [periplasm] -> Fumarate [cytosol] + 2 H+ [cytosol]
   Genes: JKG63_RS16960

73. Sn-glycerol-3-phosphocholine transport via ABC system (periplasm) (G3PCabcpp)
   ATP [cytosol] + H2O [cytosol] + Sn-Glycero-3-phosphocholine [periplasm] -> ADP [cytosol] + Sn-Glycero-3-phosphocholine [cytosol] + H+ [cytosol] + Phosphate [cytosol]
   Genes: ugpB and JKG63_RS01845 and WP_025099444.1 and WP_036048480.1

74. Sn-glycerol-3-phosphoethanolamine transport via ABC system (periplasm) (G3PEabcpp)
   ATP [cytosol] + H2O [cytosol] + Sn-Glycero-3-phosphoethanolamine [periplasm] -> ADP [cytosol] + Sn-Glycero-3-phosphoethanolamine [cytosol] + H+ [cytosol] + Phosphate [cytosol]
   Genes: ugpB and JKG63_RS01845 and WP_025099444.1 and WP_036048480.1

75. Sn-glycerol-3-phosphoglycerol transport via ABC system (periplasm) (G3PGabcpp)
   ATP [cytosol] + H2O [cytosol] + Glycerophosphoglycerol [periplasm] -> ADP [cytosol] + Glycerophosphoglycerol [cytosol] + H+ [cytosol] + Phosphate [cytosol]
   Genes: ugpB and JKG63_RS01845 and WP_025099444.1 and WP_036048480.1

76. Sn-glycerol-3-phosphoethanolamine transport via ABC system (periplasm) (G3PIabcpp)
   ATP [cytosol] + H2O [cytosol] + Sn-Glycero-3-phospho-1-inositol [periplasm] -> ADP [cytosol] + Sn-Glycero-3-phospho-1-inositol [cytosol] + H+ [cytosol] + Phosphate [cytosol]
   Genes: ugpB and JKG63_RS01845 and WP_025099444.1 and WP_036048480.1

77. Sn-glycerol-3-phosphoserine transport via ABC system (periplasm) (G3PSabcpp)
   ATP [cytosol] + H2O [cytosol] + Glycerophosphoserine [periplasm] -> ADP [cytosol] + Glycerophosphoserine [cytosol] + H+ [cytosol] + Phosphate [cytosol]
   Genes: ugpB and JKG63_RS01845 and WP_025099444.1 and WP_036048480.1

78. D-galactose transport via ABC system (periplasm) (GALabcpp), EC 3.6.3.17
   ATP [cytosol] + H2O [cytosol] + D-Galactose [periplasm] -> ADP [cytosol] + D-Galactose [cytosol] + H+ [cytosol] + Phosphate [cytosol]
   Genes: (JKG63_RS23865 and WP_036051842.1 and WP_036056212.1 and JKG63_RS23875) or (JKG63_RS23865 and WP_036056212.1 and WP_036056213.1 and JKG63_RS23875)

79. L-galactonate transport via proton symport (periplasm) (GALCTNLt2pp)
   L-Galactonate [periplasm] + H+ [periplasm] -> L-Galactonate [cytosol] + H+ [cytosol]
   Genes: WP_036056673.1

80. D-galactonate transport via proton symport (periplasm) (GALCTNt2pp)
   D-Galactonate [periplasm] + H+ [periplasm] -> D-Galactonate [cytosol] + H+ [cytosol]
   Genes: JKG63_RS29475

81. D-galactarte transport via proton symport, reversible (periplasm) (GALCTt2rpp)
   D-Galactarate [periplasm] + H+ [periplasm] <-> D-Galactarate [cytosol] + H+ [cytosol]
   Genes: JKG63_RS29600 or JKG63_RS29475 or WP_036054640.1 or WP_042286871.1

82. D-galactose transport in via proton symport (periplasm) (GALt2pp)
   D-Galactose [periplasm] + H+ [periplasm] -> D-Galactose [cytosol] + H+ [cytosol]
   Genes: WP_036052066.1

83. D-galacturonate transport via proton symport, reversible (periplasm) (GALURt2rpp)
   D-Galacturonate [periplasm] + H+ [periplasm] <-> D-Galacturonate [cytosol] + H+ [cytosol]
   Genes: WP_036055595.1 or WP_042286087.1

84. D-glucose transport via ABC system (periplasm) (GLCabcpp), EC 3.6.3.17
   ATP [cytosol] + H2O [cytosol] + D-Glucose [periplasm] -> ADP [cytosol] + D-Glucose [cytosol] + H+ [cytosol] + Phosphate [cytosol]
   Genes: JKG63_RS04435 and JKG63_RS04445 and WP_036037544.1 and WP_080742157.1

85. D-gluconate transport via proton symport, reversible (periplasm) (GLCNt2rpp)
   D-Gluconate [periplasm] + H+ [periplasm] <-> D-Gluconate [cytosol] + H+ [cytosol]
   Genes: JKG63_RS03030

86. D-glucarate transport via proton symport, reversible (periplasm) (GLCRt2rpp)
   D-Glucarate [periplasm] + H+ [periplasm] <-> D-Glucarate [cytosol] + H+ [cytosol]
   Genes: JKG63_RS29600 or JKG63_RS29475 or WP_036054640.1 or WP_042286871.1

87. D-glucose transport in via proton symport (periplasm) (GLCt2pp)
   D-Glucose [periplasm] + H+ [periplasm] -> D-Glucose [cytosol] + H+ [cytosol]
   Genes: WP_036052066.1

88. D-glucuronate transport via proton symport, reversible (periplasm) (GLCURt2rpp)
   D-Glucuronate [periplasm] + H+ [periplasm] <-> D-Glucuronate [cytosol] + H+ [cytosol]
   Genes: kdgT or WP_036051927.1 or WP_036055595.1 or WP_042286087.1

89. L-glutamine transport via ABC system (periplasm) (GLNabcpp), EC 3.6.3.21
   ATP [cytosol] + H2O [cytosol] + L-Glutamine [periplasm] -> ADP [cytosol] + L-Glutamine [cytosol] + H+ [cytosol] + Phosphate [cytosol]
   Genes: (WP_013689166.1 and WP_036054730.1) or (JKG63_RS11890 and WP_036051073.1 and glnQ)

90. L-glutamate transport via ABC system (periplasm) (GLUabcpp), EC 3.6.3.21
   ATP [cytosol] + H2O [cytosol] + L-Glutamate [periplasm] -> ADP [cytosol] + L-Glutamate [cytosol] + H+ [cytosol] + Phosphate [cytosol]
   Genes: JKG63_RS03065 and gltK and JKG63_RS03075 and JKG63_RS03060

91. 4-aminobutyrate/glutamate antiport (periplasm) (GLUABUTt7pp)
   4-Aminobutanoate [cytosol] + L-Glutamate [periplasm] <-> L-Glutamate [cytosol] + 4-Aminobutanoate [periplasm]

92. 4-aminobutyrate transport in via proton symport (periplasm) (ABUTt2pp)
   4-Aminobutanoate [periplasm] + H+ [periplasm] -> 4-Aminobutanoate [cytosol] + H+ [cytosol]
   Genes: WP_036048426.1

93. L-glutamate transport via proton symport, reversible (periplasm) (GLUt2rpp)
   L-Glutamate [periplasm] + H+ [periplasm] <-> L-Glutamate [cytosol] + H+ [cytosol]
   Genes: WP_036055825.1

94. Glycine betaine transport via ABC system (periplasm) (GLYBabcpp)
   ATP [cytosol] + H2O [cytosol] + Glycine betaine [periplasm] -> ADP [cytosol] + Glycine betaine [cytosol] + H+ [cytosol] + Phosphate [cytosol]
   Genes: (JKG63_RS20325 and WP_025101494.1 and JKG63_RS20330) or (WP_025101494.1 and JKG63_RS20315 and JKG63_RS20330) or (WP_036051659.1 and WP_036051662.1 and WP_036051665.1 and WP_036051668.1)

95. Glycine betaine transport via proton symport (periplasm) (GLYBt2pp)
   Glycine betaine [periplasm] + H+ [periplasm] -> Glycine betaine [cytosol] + H+ [cytosol]
   Genes: proP

96. Sn-Glycerol 2-phosphate transport via ABC system (periplasm) (GLYC2Pabcpp)
   ATP [cytosol] + H2O [cytosol] + Glycerol 2-phosphate [periplasm] -> ADP [cytosol] + Glycerol 2-phosphate [cytosol] + H+ [cytosol] + Phosphate [cytosol]
   Genes: ugpB and JKG63_RS01845 and WP_025099444.1 and WP_036048480.1

97. Sn-Glycerol 3-phosphate transport via ABC system (periplasm) (GLYC3Pabcpp), EC 3.6.3.20
   ATP [cytosol] + H2O [cytosol] + Glycerol 3-phosphate [periplasm] -> ADP [cytosol] + Glycerol 3-phosphate [cytosol] + H+ [cytosol] + Phosphate [cytosol]
   Genes: ugpB and JKG63_RS01845 and WP_025099444.1 and WP_036048480.1

98. D-glycerate transport via proton symport, reversible (periplasm) (GLYCAt2rpp)
   (R)-Glycerate [periplasm] + H+ [periplasm] <-> (R)-Glycerate [cytosol] + H+ [cytosol]
   Genes: JKG63_RS29600 or JKG63_RS29475 or WP_036054640.1 or WP_042286871.1

99. Glycerol transport via channel (periplasm) (GLYCtpp)
   Glycerol [cytosol] <-> Glycerol [periplasm]
   Genes: none (spontaneous)

100. Glycine transport in via sodium symport (periplasm) (GLYt4pp)
   Glycine [periplasm] + Sodium [periplasm] -> Glycine [cytosol] + Sodium [cytosol]

101. Reduced glutathione via ABC system (periplasm) (GTHRDabcpp)
   ATP [cytosol] + H2O [cytosol] + Reduced glutathione [periplasm] -> ADP [cytosol] + Reduced glutathione [cytosol] + H+ [cytosol] + Phosphate [cytosol]
   Genes: (WP_036051890.1 and WP_036051891.1 and WP_036051892.1 and WP_036057138.1) or (WP_036051891.1 and WP_036051892.1 and WP_036057138.1 and WP_042283184.1)

102. Guanine transport in via proton symport (periplasm) (GUAt2pp)
   Guanine [periplasm] + H+ [periplasm] -> Guanine [cytosol] + H+ [cytosol]
   Genes: WP_036055091.1 or WP_036056311.1

103. H2O transport via diffusion (periplasm) (H2Otpp)
   H2O [periplasm] <-> H2O [cytosol]
   Genes: WP_036055578.1 (can also be spontaneous)

104. 3-hydroxycinnamic acid transport via proton symport, reversible (periplasm) (HCINNMt2rpp)
   3-hydroxycinnamic acid [periplasm] + H+ [periplasm] <-> 3-hydroxycinnamic acid [cytosol] + H+ [cytosol]
   Genes: WP_036054835.1

105. Hexanoate transport via proton symport, reversible (periplasm) (HEXt2rpp)
   H+ [periplasm] + Hexanoate (n-C6:0) [periplasm] <-> H+ [cytosol] + Hexanoate (n-C6:0) [cytosol]
   Genes: JKG63_RS22930

106. L-histidine transport via ABC system (periplasm) (HISabcpp), EC 3.6.3.21
   ATP [cytosol] + H2O [cytosol] + L-Histidine [periplasm] -> ADP [cytosol] + H+ [cytosol] + L-Histidine [cytosol] + Phosphate [cytosol]
   Genes: (WP_013689166.1 and WP_036054730.1) or (JKG63_RS33290 and JKG63_RS05560 and JKG63_RS14645 and WP_036052239.1) or (JKG63_RS33290 and JKG63_RS14645 and JKG63_RS14650 and WP_036039488.1) or (JKG63_RS33290 and JKG63_RS14645 and WP_036039488.1 and WP_036052239.1) or (JKG63_RS14645 and WP_036039488.1 and WP_036052228.1 and WP_036052239.1)

107. L-histidine reversible transport via proton symport (periplasm) (HISt2rpp)
   H+ [periplasm] + L-Histidine [periplasm] <-> H+ [cytosol] + L-Histidine [cytosol]
   Genes: WP_036056459.1

108. 3-(3-hydroxyphenyl)propionate transport via proton symport, reversible (periplasm) (HPPPNt2rpp)
   3-(3-hydroxy-phenyl)propionate [periplasm] + H+ [periplasm] <-> 3-(3-hydroxy-phenyl)propionate [cytosol] + H+ [cytosol]
   Genes: WP_036054835.1

109. Hypoxanthine transport in via proton symport (periplasm) (HXANt2pp)
   H+ [periplasm] + Hypoxanthine [periplasm] -> H+ [cytosol] + Hypoxanthine [cytosol]
   Genes: WP_036056311.1

110. ICITt kt (ICITt_kt)
   H+ [periplasm] + Isocitrate [periplasm] <-> H+ [cytosol] + Isocitrate [cytosol]
   Genes: WP_036048871.1

111. L-isoleucine transport via ABC system (periplasm) (ILEabcpp)
   ATP [cytosol] + H2O [cytosol] + L-Isoleucine [periplasm] -> ADP [cytosol] + H+ [cytosol] + L-Isoleucine [cytosol] + Phosphate [cytosol]
   Genes: (JKG63_RS32730 and JKG63_RS15120 and WP_036049496.1 and WP_036054220.1 and JKG63_RS00480) or (JKG63_RS32730 and JKG63_RS15120 and JKG63_RS33405 and WP_042284709.1 and JKG63_RS00480) or (JKG63_RS32730 and WP_036049496.1 and WP_036050517.1 and WP_036054220.1 and JKG63_RS00480) or (JKG63_RS32730 and WP_036049496.1 and WP_036051849.1 and WP_036054220.1 and JKG63_RS00480) or (JKG63_RS00585 and WP_036049496.1 and WP_036050517.1 and JKG63_RS00480 and WP_042286091.1) or (WP_013699125.1 and JKG63_RS00475 and WP_042285788.1 and WP_063769162.1 and WP_080742168.1) or (JKG63_RS15120 and JKG63_RS01180 and WP_036048701.1 and WP_036049496.1 and WP_042285788.1) or (JKG63_RS15120 and WP_036049496.1 and WP_036054220.1 and JKG63_RS00480 and WP_042286091.1)

112. Isethionate transport via ABC system (periplasm) (ISETACabcpp)
   ATP [cytosol] + H2O [cytosol] + Isethionic acid [periplasm] -> ADP [cytosol] + H+ [cytosol] + Isethionic acid [cytosol] + Phosphate [cytosol]
   Genes: (WP_013689968.1 and WP_025101273.1 and WP_045577496.1) or (WP_025099940.1 and WP_036056254.1 and JKG63_RS34675) or (WP_025101273.1 and WP_036055221.1 and WP_036056569.1) or (WP_025101273.1 and WP_036055221.1 and WP_045577496.1) or (WP_025101273.1 and WP_036055631.1 and WP_045577496.1) or (WP_036049041.1 and WP_036049043.1 and WP_036049046.1)

113. KDO(2)-lipid IV A transport via ABC system (periplasm) (K2L4Aabcpp)
   ATP [cytosol] + H2O [cytosol] + KDO(2)-lipid IV(A) [cytosol] -> ADP [cytosol] + H+ [cytosol] + Phosphate [cytosol] + KDO(2)-lipid IV(A) [periplasm]
   Genes: msbA or WP_036051986.1

114. L-cysteate transport via ABC system (periplasm) (LCYSTabcpp)
   ATP [cytosol] + H2O [cytosol] + L-Cysteate [periplasm] -> ADP [cytosol] + H+ [cytosol] + Phosphate [cytosol] + L-Cysteate [cytosol]
   Genes: WP_025099940.1 and WP_036056254.1 and JKG63_RS34675

115. L-leucine transport via ABC system (periplasm) (LEUabcpp)
   ATP [cytosol] + H2O [cytosol] + L-Leucine [periplasm] -> ADP [cytosol] + H+ [cytosol] + L-Leucine [cytosol] + Phosphate [cytosol]
   Genes: (WP_036049496.1 and WP_036050517.1 and JKG63_RS00480 and WP_042286091.1) or (JKG63_RS24995 and JKG63_RS32730 and JKG63_RS15120 and WP_042284709.1 and JKG63_RS00480) or (JKG63_RS32730 and JKG63_RS15120 and JKG63_RS01180 and WP_036049496.1 and JKG63_RS00480) or (JKG63_RS32730 and JKG63_RS15120 and WP_036049496.1 and WP_036054220.1 and JKG63_RS00480) or (JKG63_RS32730 and JKG63_RS15120 and JKG63_RS33405 and WP_042284709.1 and JKG63_RS00480) or (JKG63_RS32730 and JKG63_RS01180 and WP_036049496.1 and WP_036050517.1 and JKG63_RS00480) or (JKG63_RS32730 and JKG63_RS01180 and WP_036049496.1 and WP_036051849.1 and JKG63_RS00480) or (JKG63_RS32730 and WP_036049496.1 and WP_036050517.1 and WP_036054220.1 and JKG63_RS00480) or (JKG63_RS32730 and WP_036049496.1 and WP_036051849.1 and WP_036054220.1 and JKG63_RS00480) or (JKG63_RS00585 and WP_036049496.1 and WP_036050517.1 and JKG63_RS00480 and WP_042286091.1) or (WP_013699125.1 and JKG63_RS00475 and WP_042285788.1 and WP_063769162.1 and WP_080742168.1) or (JKG63_RS15120 and JKG63_RS01180 and WP_036048701.1 and WP_036049496.1 and WP_042285788.1) or (JKG63_RS15120 and JKG63_RS01180 and WP_036049496.1 and JKG63_RS00480 and WP_042286091.1) or (JKG63_RS15120 and WP_036049496.1 and WP_036054220.1 and JKG63_RS00480 and WP_042286091.1)